Organism: Populus alba x Populus glandulosa

Receptors in cell-cell communication lists:
- Pag.B07G001479.1.v3.1: listed by PlantPhoneDB; from orthologs

Ligand: Pag.B19G001264.2.v3.1